Organism: Paenibacillus polysaccharolyticus. Proteins placed by automatic annotation (unreviewed entries).

Sub-pathway: protein N(6)-(lipoyl)lysine from lipoate
Step 1 of 2: lipoate--protein ligase (EC 6.3.1.20). Genes: SAMN05720606_10557 (A0A1G5G447)
  L-lysyl-[lipoyl-carrier protein] + (R)-lipoate + ATP = N(6)-[(R)-lipoyl]-L-lysyl-[lipoyl-carrier protein] + AMP + diphosphate + H(+) [RHEA:49288]

Pathway: protein lipoylation via exogenous pathway (protein modification) in Paenibacillus polysaccharolyticus.
